# Vesicle trafficking > Golgi-ER retrograde trafficking > Coat protein I (COPI) coatomer machinery > coat protein complex > cargo adaptor F-subcomplex > subunit gamma

Organism: Chenopodium quinoa
Source: MapMan bin assignment (PLAZA 5.0)

Genes assigned to this bin (2):
- LOC110705072 (coatomer subunit gamma-like)
- LOC110698474 (coatomer subunit gamma-like)

Identifier: 22.2.1.1.4.2
Parent bin: Vesicle trafficking > Golgi-ER retrograde trafficking > Coat protein I (COPI) coatomer machinery > coat protein complex > cargo adaptor F-subcomplex
